Organism: Rattus norvegicus (translated from human by orthology)

Regulation collected from pathway and interaction resources:
- Signalling regulators without a cited paper, each activates [this gene product]: Plg [Wang]
- Jun (Transcription factor Jun) induces transcription of [this gene product] [DoRothEA-A, HTRI, HTRIdb, NTNU.Curated, RegNetwork, TRED, TRRUST, DoRothEA confidence A; PMID 10807873, 11444842, 12622720, 15702969, 22652451]
- Egr1 represses transcription of [this gene product] [ExTRI, NTNU.Curated; PMID 10364249]
- Fosl1 (Fos-related antigen 1) induces transcription of [this gene product] [HTRI, HTRIdb, DoRothEA confidence D; PMID 12622720]
- Jund (Transcription factor JunD) induces transcription of [this gene product] [HTRI, HTRIdb, DoRothEA confidence D; PMID 12622720]
- Rela induces transcription of [this gene product] [TRRUST, DoRothEA confidence D; PMID 20051654]
- Transcription factors without a cited paper, each regulates transcription of [this gene product]: Ppara [TFe, DoRothEA confidence A]

Target: A6JN29
Identifier: A6JN29